MapMan bin: Cytoskeleton organisation > microfilament network > actin-membrane compartment interaction > NET-type actin-membrane nexus protein families
Species: Medicago truncatula
Database: MapMan bin assignment (PLAZA 5.0)
Identifier: 20.2.5.1
Parent bin: Cytoskeleton organisation > microfilament network > actin-membrane compartment interaction
Child terms with annotated genes: Cytoskeleton organisation > microfilament network > actin-membrane compartment interaction > NET-type actin-membrane nexus protein families > actin-binding protein (NET1) (4); Cytoskeleton organisation > microfilament network > actin-membrane compartment interaction > NET-type actin-membrane nexus protein families > actin-binding protein (NET2) (4); Cytoskeleton organisation > microfilament network > actin-membrane compartment interaction > NET-type actin-membrane nexus protein families > actin-binding protein (NET3) (2); Cytoskeleton organisation > microfilament network > actin-membrane compartment interaction > NET-type actin-membrane nexus protein families > actin-binding protein (NET4) (5)

Cytoskeleton organisation > microfilament network > actin-membrane compartment interaction > NET-type actin-membrane nexus protein families > actin-binding protein (NET1) (4):
Medtr1g071540, Medtr1g103160, Medtr5g006520, Medtr7g095410

Cytoskeleton organisation > microfilament network > actin-membrane compartment interaction > NET-type actin-membrane nexus protein families > actin-binding protein (NET2) (4):
Medtr3g100190 Medtr5g032060 Medtr5g066340 Medtr8g471130

Cytoskeleton organisation > microfilament network > actin-membrane compartment interaction > NET-type actin-membrane nexus protein families > actin-binding protein (NET3) (2):
Medtr1g088965, Medtr7g108070

Cytoskeleton organisation > microfilament network > actin-membrane compartment interaction > NET-type actin-membrane nexus protein families > actin-binding protein (NET4) (5):
- Medtr3g093770
- Medtr3g467610
- Medtr5g075490
- Medtr6g082800
- Medtr8g032900
